# Rhoa
Organism: Mus musculus (translated from human by orthology)
Evidence: text mining, prediction, high-throughput screens or automatic expansion of pathway diagrams; not curated as such by hand
Identifier: Q9QUI0
Protein name: Transforming protein RhoA

Text-mined or predicted regulation:
- Pts (6-pyruvoyl tetrahydrobiopterin synthase) acts on Rhoa [Sparser; PMID 21924908, 26816343]
- Stk24 (Serine/threonine-protein kinase 24) acts on Rhoa [REACH, Sparser; PMID 24872548, 28502042]
- Akap12 (A-kinase anchor protein 12) acts on Rhoa [REACH; PMID 29391485]
- Camp (Cathelicidin antimicrobial peptide) acts on Rhoa [REACH; PMID 23195829]
- Cdk5 (Cyclin-dependent kinase 5) acts on Rhoa [REACH; PMID 28502042]
- Gpi (Glucose-6-phosphate isomerase) acts on Rhoa [REACH; PMID 28717253]
- Kcnip3 acts on Rhoa [REACH; PMID 29652865]
- Vasp (Vasodilator-stimulated phosphoprotein) acts on Rhoa [REACH; PMID 35016500]
- Arhgap35 (Rho GTPase-activating protein 35) induces transcription of Rhoa [ExTRI; PMID 12429740, 15102857, 16707504]
- Fos (Protein c-Fos) induces transcription of Rhoa [ExTRI; PMID 10085083, 15068801]
- Ahr induces transcription of Rhoa [ExTRI; PMID 24658119]
- Esr1 (Estrogen receptor) induces transcription of Rhoa [ExTRI; PMID 11060289]
- Lrrfip1 (Leucine-rich repeat flightless-interacting protein 1) induces transcription of Rhoa [ExTRI; PMID 21140450]
- Myf5 (Myogenic factor 5) induces transcription of Rhoa [ExTRI; PMID 9658178]
- Ncoa3 induces transcription of Rhoa [ExTRI; PMID 17575012]
- Olig2 (Oligodendrocyte transcription factor 2) induces transcription of Rhoa [ExTRI; PMID 17951409]
- Pbx2 (Pre-B-cell leukemia transcription factor 2) induces transcription of Rhoa [ExTRI; PMID 9950815]
- Pitx2 (Pituitary homeobox 2) induces transcription of Rhoa [GEREDB; PMID 11854422]
- Ssrp1 (FACT complex subunit SSRP1) induces transcription of Rhoa [ExTRI; PMID 11773437]
- Stat1 induces transcription of Rhoa [ARACNe-GTEx, GEREDB, PAZAR, DoRothEA confidence D; PMID 19502801]
- Tcf3 induces transcription of Rhoa [ExTRI; PMID 20388805]
- Transcription factors without a cited paper, each regulates transcription of Rhoa: Cebpa, E2f4, Mitf [PAZAR, DoRothEA confidence D]; Nrf1 [ENCODE-proximal]
- Phosphorylation at Ser26 by Cdk5 [REACH; PMID 28502042]
- Phosphorylation at Ser88 by Egf [REACH; PMID 26816343]
- Phosphorylation at Thr100 by Egf [REACH; PMID 26816343]; Rock1 [REACH; PMID 26816343]
- Phosphorylation at Ser188 by Rhoa [REACH; PMID 24938713, 34088899]; Slk [REACH, RLIMS-P; PMID 18420945, 20377524]; Pts [Sparser; PMID 21924908, 26816343]; Prkce [REACH; PMID 24191200]; Akap12 [REACH; PMID 29391485]; Gpi [REACH; PMID 28717253]; Kcnip3 [REACH; PMID 29652865]; Camp [REACH; PMID 23195829]; Ppp1r12a [REACH; PMID 31256982]; Vasp [REACH; PMID 35016500]